Organism: Sporosarcina pasteurii. Proteins placed by automatic annotation (unreviewed entries).

Sub-pathway: pimeloyl-CoA from pimelate
Step 1 of 1: 6-carboxyhexanoate--CoA ligase (EC 6.2.1.14). Genes: bioW (NCTC4822_02930, A0A380CH52)
  heptanedioate + ATP + CoA = 6-carboxyhexanoyl-CoA + AMP + diphosphate [RHEA:14781]

Pathway: pimeloyl-CoA biosynthesis (metabolic intermediate metabolism) in Sporosarcina pasteurii.
